# Nucleotide metabolism > purines > ribonucleotide (RN) anabolism > formylglycinamidine RN synthase

Organism: Triticum aestivum
Source: MapMan bin assignment (PLAZA 5.0)

Genes assigned to this bin (9):
- LOC123045329 (probable phosphoribosylformylglycinamidine synthase, chloroplastic/mitochondrial)
- LOC123045439 (probable phosphoribosylformylglycinamidine synthase, chloroplastic/mitochondrial)
- LOC123053165 (probable phosphoribosylformylglycinamidine synthase, chloroplastic/mitochondrial)
- LOC123065029 (probable phosphoribosylformylglycinamidine synthase, chloroplastic/mitochondrial)
- LOC123121111 (probable phosphoribosylformylglycinamidine synthase, chloroplastic/mitochondrial)
- LOC123142552 (probable phosphoribosylformylglycinamidine synthase, chloroplastic/mitochondrial)
- LOC123181025 (probable phosphoribosylformylglycinamidine synthase, chloroplastic/mitochondrial)
- LOC123182810 (probable phosphoribosylformylglycinamidine synthase, chloroplastic/mitochondrial)
- LOC123189078 (probable phosphoribosylformylglycinamidine synthase, chloroplastic/mitochondrial)

Identifier: 6.1.1.4
Parent bin: Nucleotide metabolism > purines > ribonucleotide (RN) anabolism
